Coenzyme metabolism > chlorophyll metabolism > chlorophyll biosynthesis > protochlorophyllide oxidoreductase (POR) activities > light-dependent POR chaperone (CPP1)
Triticum turgidum, MapMan bin assignment (PLAZA 5.0)

Identifier: 7.13.1.4.2
Parent bin: Coenzyme metabolism > chlorophyll metabolism > chlorophyll biosynthesis > protochlorophyllide oxidoreductase (POR) activities

Genes assigned to this bin (6):
TRITD4Bv1G133710, TRITD5Av1G140600, TRITD5Av1G158370, TRITD5Bv1G120600, TRITD7Av1G032320, TRITD7Bv1G002940
